Organism: Helianthus annuus
Source: MapMan bin assignment (PLAZA 5.0)

Genes assigned to this bin (4):
HanXRQChr09g0275381, HanXRQChr16g0501041, HanXRQChr01g0024791, HanXRQChr03g0090521

MapMan bin: Secondary metabolism > phenolics > p-coumaroyl-CoA biosynthesis > phenylalanine ammonia lyase activity > substrate adaptor of regulatory SCF ubiquitin ligase (KFB-PAL)
Identifier: 9.2.1.1.2
Parent bin: Secondary metabolism > phenolics > p-coumaroyl-CoA biosynthesis > phenylalanine ammonia lyase activity
